# Carbapenem biosynthesis - Colletotrichum higginsianum
KEGG pathway chig00332
Organism: Colletotrichum higginsianum (Eukaryotes > Fungi > Ascomycetes > Sordariomycetes)
The steps and any description are KEGG's general ones. This genome's genes are matched to them by orthology.
Class: Metabolism > Biosynthesis of other secondary metabolites

Carbapenems are broad-spectrum beta-lactam antibiotics, which are often considered as the antibiotics of last resort. A naturally occurring carbapenem, thienamycin, was first discovered in Streptomyces cattleya. This diagram shows how a simple carbapenem, carbapenem-3-carboxylate, is synthesized from malonyl-CoA and pyrroline-5-carboxylate. For structurally complex carbapenems, such as thienamycin, olivanic acid, epi-thienamycin and carbapenems of the OA-6129 group, uncertainty remains about the mechanism and timing for the inversion of the C-5 carbapenam bridgehead, the desaturation of the C-2/C-3 bond and the attachment of the C-2 and C-6 side chains.

[Reactions]
L-Glutamate => L-Glutamyl 5-phosphate. ATP + L-Glutamate <=> ADP + L-Glutamyl 5-phosphate (R00239, EC 2.7.2.11). Catalysed by glutamate 5-kinase: CH63R_02821.
L-Glutamyl 5-phosphate => L-Glutamate 5-semialdehyde. L-Glutamate 5-semialdehyde + Orthophosphate + NADP+ <=> L-Glutamyl 5-phosphate + NADPH + H+ (R03313, EC 1.2.1.41). Catalysed by glutamate-5-semialdehyde dehydrogenase: CH63R_09053.

[Compounds on the reference map, across all species]
CoA; L-Glutamate; Malonyl-CoA; L-Proline; Pantetheine; Pantetheine 4'-phosphate; L-Glutamate 5-semialdehyde; L-Glutamyl 5-phosphate; (S)-1-Pyrroline-5-carboxylate; Thienamycin; (5R)-Carbapen-2-em-3-carboxylate; Epithienamycin E; (2S,5S)-trans-Carboxymethylproline; (3S,5S)-Carbapenam-3-carboxylic acid; 8-Dehydroxythienamycin; Northienamycin; PS-5; OA-6129 B1; OA-6129 B2; N-Acetylthienamycin; Epithienamycin F; OA-6129 A; OA-6129 C; MM 4550; Deacetylepithienamycin F; C20818; C20819; 2,3-Dihydrothienamycin; C20821; C20822; C20823; (2R,3R,5R)-2-(S-Pantetheinyl)-carbapenam-3-carboxylate; (2R,3R,5S,6R)-6-(Methyl)-2-(S-pantetheinyl)-carbapenam-3-carboxylate; (2R,3R,5S,6R)-6-(Ethyl)-2-(S-pantetheinyl)-carbapenam-3-carboxylate; 6-Desethyl-OA-6129 A; C23073

[Related pathways]
Arginine and proline metabolism
